Carbohydrate-active enzymes of one genome, by CAZy family (locus or protein name [GenBank protein]).
Glycoside Hydrolases (GH) in 56 proteins; GlycosylTransferases (GT) in 27 proteins; Polysaccharide Lyases (PL) in 1 proteins; Carbohydrate Esterases (CE) in 4 proteins; Auxiliary Activitys (AA) in 1 proteins; Carbohydrate-Binding Modules (CBM) in 7 proteins

GH1
  BO233_15035 [APE41812.1]
  BO233_11025 [APE40970.1]
  BO233_14560 [APE41724.1]
  BO233_10745 [APE40919.1]
  BO233_12275 [APE41204.1]
  BO233_02505 [APE39381.1]
  BO233_03915 [APE39644.1]
  BO233_12060 [APE41164.1]
  BO233_10800 [APE40929.1]
  BO233_12045 [APE41161.1]
  BO233_08625 [APE40528.1]
  BO233_13565 [APE41452.1]
GH2
  BO233_05955 [APE40027.1]
GH4
  BO233_08780 [APE40559.1]
  BO233_03910 [APE39643.1]
GH13
  BO233_06900 [APE40207.1]
  BO233_12065 [APE41165.1]
  BO233_13965 [APE41516.1]
  BO233_11660 [APE41087.1]
GH23
  BO233_04595 [APE39774.1]
  BO233_00070 [APE38951.1]
  BO233_08515 (fragment) [APE40508.1]
GH28
  BO233_01520 [APE39198.1]
  BO233_01550 [APE39203.1]
GH32
  BO233_04645 [APE39783.1]
  BO233_14535 [APE41720.1]
  BO233_04690 [APE39792.1]
GH36
  BO233_05950 [APE40026.1]
GH38
  BO233_01430 [APE39180.1]
GH43
  BO233_02220 [APE39327.1]
GH43+CBM91
  BO233_01540 [APE39201.1]
GH51
  BO233_02215 [APE39326.1]
  BO233_02190 [APE39322.1]
GH53+CBM61
  BO233_13550 [APE41449.1]
GH65
  BO233_11860 [APE41125.1]
  BO233_14000 [APE41523.1]
GH73
  BO233_07965 [APE40409.1]
  BO233_00045 [APE38947.1]
  BO233_11700 [APE41095.1]
  BO233_00385 [APE39008.1]
  BO233_14370 [APE41688.1]
GH73+CBM50
  BO233_07355 [APE40295.1]
GH73+CBM50+CBM50+CBM50+CBM50+CBM50+CBM50
  BO233_01280 [APE39152.1]
GH78
  BO233_07015 [APE40229.1]
GH85
  BO233_12720 (fragment) [APE41286.1]
GH88
  BO233_03080 [APE41591.1]
  BO233_03070 [APE39481.1]
GH92
  BO233_01415 [APE39177.1]
GH105
  BO233_01515 [APE39197.1]
  BO233_12660 [APE41274.1]
GH125
  BO233_01425 [APE39179.1]
GH154
  BO233_03075 [APE39482.1]
GH170
  BO233_10650 [APE40901.1]
  BO233_07435 [APE40311.1]
GH172
  BO233_10395 [APE40852.1]
GT1
  BO233_08755 [APE40554.1]
GT2
  BO233_15245 [APE41853.1]
  BO233_04065 [APE39674.1]
  BO233_09450 [APE40673.1]
  BO233_11145 [APE40993.1]
  BO233_11960 [APE41145.1]
  BO233_12485 [APE41243.1]
  BO233_09385 [APE40660.1]
  BO233_09460 [APE40675.1]
GT2+GT2
  BO233_09400 [APE40663.1]
GT4
  BO233_09130 [APE40609.1]
  BO233_09125 [APE40608.1]
  BO233_09380 [APE40659.1]
  BO233_04050 [APE39671.1]
  BO233_04055 [APE39672.1]
GT8
  BO233_06470 [APE40124.1]
  BO233_06475 [APE40125.1]
GT14
  BO233_09375 [APE40658.1]
GT28
  BO233_09950 [APE40768.1]
GT51
  BO233_07305 [APE40286.1]
  BO233_01445 [APE39183.1]
  BO233_03850 [APE39631.1]
GT119
  BO233_07760 [APE40370.1]
  BO233_06650 [APE41610.1]
  BO233_11120 [APE40988.1]
GTnc
  BO233_09455 [APE40674.1]
  BO233_04060 [APE39673.1]
PL9
  BO233_11220 [APE41643.1]
CE4
  BO233_03505 [APE39566.1]
CE8
  BO233_01530 (fragment) [APE39199.1]
CE9
  BO233_08040 [APE40422.1]
CE12
  BO233_01465 [APE39187.1]
AA10
  BO233_09200 [APE40623.1]
CBM34+GH13
  BO233_06745 [APE40176.1]
CBM50
  BO233_11425 [APE41044.1]
  BO233_07615 [APE40345.1]

Name of this entry: Enterococcus faecium E1.